DNA replication in Galliscardovia ingluviei

Class: Genetic information processing. Proteins placed by automatic annotation (unreviewed entries).

Member: ribonucleoside-diphosphate reductase (EC 1.17.4.1). Genes: nrdE (GCM10007377_08640, A0A8J3AHN8), nrdF (GCM10007377_08650, A0A8J3EZ29)
  a 2'-deoxyribonucleoside 5'-diphosphate + [thioredoxin]-disulfide + H2O = a ribonucleoside 5'-diphosphate + [thioredoxin]-dithiol [RHEA:23252]
